Selenocysteinyl-tRNA(Sec) biosynthesis in Pantoea conspicua

Class: Aminoacyl-tRNA biosynthesis. Proteins placed by automatic annotation (unreviewed entries).

Sub-pathway: L-seryl-tRNA(Sec) from L-serine and tRNA(Sec)
Step 1 of 1: serine--tRNA ligase (EC 6.1.1.11). Genes: serS (HA41_06720, A0A1X1BYV8)
  tRNA(Ser) + L-serine + ATP = L-seryl-tRNA(Ser) + AMP + diphosphate + H(+) [RHEA:12292]
  tRNA(Sec) + L-serine + ATP = L-seryl-tRNA(Sec) + AMP + diphosphate + H(+) [RHEA:42580]
